Organism: Arabidopsis thaliana
Source: MapMan bin assignment (PLAZA 5.0)

Genes assigned to this bin (1):
- PnsL2 (PsbQ-like 2)

MapMan bin: Photosynthesis > photophosphorylation > chlororespiration > NADH dehydrogenase-like (NDH) complex > lumen subcomplex L > component PnsL2/PQL1
Identifier: 1.1.8.1.4.2
Parent bin: Photosynthesis > photophosphorylation > chlororespiration > NADH dehydrogenase-like (NDH) complex > lumen subcomplex L
